MapMan bin: Redox homeostasis > thiol-based redox regulation > peroxiredoxin activities > typical 2-Cys peroxiredoxin (2-CysPrx)
Species: Lupinus albus
Database: MapMan bin assignment (PLAZA 5.0)
Identifier: 10.4.2.1
Parent bin: Redox homeostasis > thiol-based redox regulation > peroxiredoxin activities

Genes assigned to this bin (3):
- Lalb_Chr06g0172581
- Lalb_Chr20g0111451
- Lalb_Chr25g0288071
